Organism: Rosa chinensis

Inferred computationally, by protein orthology, from the curated rice pathway; names of forms and residue numbers follow that pathway's proteins.

Steps (the source gives no order; links and order are inferred where one step's product is used by another):

Step 1. Activation of CDK-activating kinase
Equation: Homologues of CAK + LOC112191554 => CAK:CycH-1
Takes place in: nucleoplasm
Where:
  Homologues of CAK = any of LOC112179080, RchiOBHm_Chr7g0179131
  CAK:CycH-1 = complex of Homologues of CAK, LOC112191554
Followed by: step 3

Step 2. Formation of partially active CDKA:CycD complex
Equation: Homologues of CDKA-1 + CycD => CDKA:CycD
Takes place in: nucleoplasm
Where:
  Homologues of CDKA-1 = any of LOC112190816, LOC112192645, LOC112190827
  CycD = any of LOC112200392, Homologues of CycD3-2, Homologues of CycD4-1
  Homologues of CycD3-2 = any of LOC112174472, LOC112172572, LOC112188301
  Homologues of CycD4-1 = any of LOC112178843, LOC112187987
  CDKA:CycD = complex of Homologues of CDKA-1, CycD
Followed by: step 3, step 4

Step 3. Formation of active Phospho-CDKA:CycD complex
Equation: CDKA:CycD + ATP => Phospho-CDKA:CycD + ADP
Takes place in: nucleoplasm
Catalyst: CAK:CycH-1, cyclin-dependent protein serine/threonine kinase activity (EC 2.7.11.22)
Where:
  Phospho-CDKA:CycD = complex of CycD, Homologues of Phospho-CDKA-1
  Homologues of Phospho-CDKA-1 = any of phospho-RchiOBHm_Chr1g0333011 (LOC112190816), phospho-RchiOBHm_Chr3g0489001 (LOC112192645), phospho-RchiOBHm_Chr1g0333051 (LOC112190827)
  phospho-RchiOBHm_Chr1g0333011 (LOC112190816): with phosphorylated residue
  phospho-RchiOBHm_Chr3g0489001 (LOC112192645): with phosphorylated residue
  phospho-RchiOBHm_Chr1g0333051 (LOC112190827): with phosphorylated residue

Step 4. Inactivation of CDKA:CycD complex by binding of CDK inhibitors
Equation: LOC112172723 + CDKA:CycD => CDKA:CycD:KRP
Takes place in: nucleoplasm
Where:
  CDKA:CycD:KRP = complex of LOC112172723, CDKA:CycD

Members (13): LOC112172572, LOC112172723, LOC112174472, LOC112178843, LOC112179080, LOC112187987, LOC112188301, LOC112190816, LOC112190827, LOC112191554, LOC112192645, LOC112200392, RchiOBHm_Chr7g0179131

Pathway: G1 phase
Plant Reactome R-RCH-9640760

Parent pathway: Mitosis